Organism: Anthoceros agrestis
Source: MapMan bin assignment (PLAZA 5.0)

Genes assigned to this bin (1):
- AagrBONN_evm.TU.Sc2ySwM_368.2341

MapMan bin: Vesicle trafficking > exocytic trafficking > exocytosis regulation > regulatory protein (NERD1)
Identifier: 22.5.2.3
Parent bin: Vesicle trafficking > exocytic trafficking > exocytosis regulation
